Bacterial secretion system - Enterobacter adelaidei
KEGG pathway eax03070
Organism: Enterobacter adelaidei (Prokaryotes > Bacteria > Enterobacteria > Enterobacter)
Genes are placed on KEGG's reference pathway by orthology. The organism may not use every step.
Only part of this genome's gene assignments is listed here.
Class: Environmental Information Processing > Membrane transport

Genes:
gspC (AAHF05_07010): general secretion pathway protein C [K02452]
gspD (AAHF05_07015): general secretion pathway protein D [K02453]
gspE (AAHF05_07020): (GenBank) type II secretion system ATPase GspE [K02454; EC 7.4.2.8]
gspF (AAHF05_07025): general secretion pathway protein F [K02455]
gspG (AAHF05_07030): general secretion pathway protein G [K02456]
gspH (AAHF05_07035): general secretion pathway protein H [K02457]
gspI (AAHF05_07040): general secretion pathway protein I [K02458]
gspK (AAHF05_07050): general secretion pathway protein K [K02460]
gspL (AAHF05_07055): general secretion pathway protein L [K02461]
AAHF05_07065: A24 family peptidase [K02464; EC 3.4.23.43, 2.1.1.-]
secA (AAHF05_03615): (GenBank) preprotein translocase subunit SecA [K03070; EC 7.4.2.8]
secB (AAHF05_00670): preprotein translocase subunit SecB [K03071]
secE (AAHF05_01065): preprotein translocase subunit SecE [K03073]
secF (AAHF05_04695): preprotein translocase subunit SecF [K03074]
secG (AAHF05_19885): preprotein translocase subunit SecG [K03075]
secY (AAHF05_20505): preprotein translocase subunit SecY [K03076]
ffh (AAHF05_17180): (GenBank) signal recognition particle protein [K03106; EC 3.6.5.4]
ftsY (AAHF05_01370): fused signal recognition particle receptor [K03110]
tatA (AAHF05_21380): sec-independent protein translocase protein TatA [K03116]
tatB (AAHF05_21375): sec-independent protein translocase protein TatB [K03117]
tatC (AAHF05_21370): sec-independent protein translocase protein TatC [K03118]
yajC (AAHF05_04685): preprotein translocase subunit YajC [K03210]
yidC (AAHF05_22435): YidC/Oxa1 family membrane protein insertase [K03217]
tatE (AAHF05_05805): sec-independent protein translocase protein TatE [K03425]
tssI (AAHF05_12625): type VI secretion system secreted protein VgrG [K11904]
vgrG (AAHF05_18855): type VI secretion system secreted protein VgrG [K11904]
vgrG (AAHF05_18920): type VI secretion system secreted protein VgrG [K11904]
tssJ (AAHF05_12765): type VI secretion system protein VasD [K11906]
tssJ (AAHF05_18860): type VI secretion system protein VasD [K11906]
tssH (AAHF05_12665): type VI secretion system protein VasG [K11907]
tssH (AAHF05_18925): type VI secretion system protein VasG [K11907]
tolC (AAHF05_19220): (GenBank) outer membrane channel protein TolC [K12340]
secM (AAHF05_03610): secretion monitor [K13301]
